# Tryptophan metabolism - Pseudanabaena galeata
KEGG pathway pgx00380
Organism: Pseudanabaena galeata (Prokaryotes > Bacteria > Cyanobacteriota > Pseudanabaena)
Projected from a reference pathway through KEGG orthologs, so not all of it need apply to this organism.
Only part of this genome's gene assignments is listed here.
Class: Metabolism > Amino acid metabolism

[Reactions]
* 3-Hydroxyanthranilate => Cinnavalininate. 2 3-Hydroxyanthranilate + 4 Oxygen <=> Cinnavalininate + 2 Superoxide + 2 Hydrogen peroxide + 2 H+ (R02670, EC 1.11.1.21). Catalysed by catalase-peroxidase: katG (OA858_24875).
* Indole-3-acetaldehyde => Indole-3-acetate. Indole-3-acetaldehyde + NAD+ + H2O <=> Indole-3-acetate + NADH + H+ (R02678, EC 1.2.1.3). Catalysed by aldehyde dehydrogenase (NAD+): OA858_12395.
* 3-Indoleacetonitrile => (Indol-3-yl)acetamide. (Indol-3-yl)acetamide <=> 3-Indoleacetonitrile + H2O (R04020, EC 4.2.1.84). Catalysed by nitrile hydratase subunit alpha: nthA (OA858_24495); nitrile hydratase subunit beta: nthB (OA858_24500).
* 2-Oxoadipate => Glutaryl-CoA. 2-Oxoadipate + CoA + NAD+ <=> Glutaryl-CoA + CO2 + NADH + H+ (R01933, EC 1.2.1.-). Catalysed by dihydrolipoyl dehydrogenase: lpdA (OA858_00650).
* 5-Hydroxyindoleacetaldehyde => 5-Hydroxyindoleacetate. 5-Hydroxyindoleacetaldehyde + NAD+ + H2O <=> 5-Hydroxyindoleacetate + H+ + NADH (R04903, EC 1.2.1.3). Catalysed by aldehyde dehydrogenase (NAD+): OA858_12395.
